Ligand: avp
Organism: Xenopus tropicalis

Receptors in cell-cell communication lists:
avpr1a: listed by ConnectomeDB2025; inferred from the human pair; PMID 10519430, 10780976, 10866830, 12446593, 15084136, 1560825, 16158071, 8106369, 9264324, 9322919, 9334232, 9459574, 9864265, 9884074
avpr1b: listed by ConnectomeDB2025; inferred from the human pair; PMID 10519430, 10780976, 12446593, 15084136, 16158071, 7929452, 9264324, 9322919, 9459574, 9864265, 9884074
avpr2: listed by ConnectomeDB2025; inferred from the human pair; PMID 10519430, 10780976, 11012895, 12446593, 15084136, 16158071, 7774575, 9264324, 9322919, 9459574, 9864265, 9884074
oxtr: listed by ConnectomeDB2025; inferred from the human pair; PMID 12446593, 15084136, 16158071, 8955347